MapMan bin: Cell wall organisation > lignin > monolignol biosynthesis > Cyt-P450 hydroxylase electron supply > NADPH:cytochrome P450 reductase (CPR)
Species: Amborella trichopoda
Database: MapMan bin assignment (PLAZA 5.0)
Identifier: 21.6.1.10.1
Parent bin: Cell wall organisation > lignin > monolignol biosynthesis > Cyt-P450 hydroxylase electron supply

Genes assigned to this bin (1):
- ATR0580G449
